# Lipid metabolism > glycerolipid biosynthesis > triacylglycerol > phospholipid:diacylglycerol acyltransferase activities

Organism: Durio zibethinus
Source: MapMan bin assignment (PLAZA 5.0)

Lipid metabolism > glycerolipid biosynthesis > triacylglycerol > phospholipid:diacylglycerol acyltransferase activities > phospholipid:diacylglycerol acyltransferase (PDAT) (6):
- Duzib150G0153
- Duzib150G1688
- Duzib160G0012
- Duzib168G2117
- Duzib187G0148
- Duzib235G0991

Identifier: 5.2.3.2
Parent bin: Lipid metabolism > glycerolipid biosynthesis > triacylglycerol
Child terms with annotated genes: Lipid metabolism > glycerolipid biosynthesis > triacylglycerol > phospholipid:diacylglycerol acyltransferase activities > phospholipid:diacylglycerol acyltransferase (PDAT) (6)
